A KEGG organism pathway
Organism: Desulfosporosinus meridiei (Prokaryotes > Bacteria > Clostridia > Desulfosporosinus)
Projected from a reference pathway through KEGG orthologs, so not all of it need apply to this organism.

Interactions and regulation (reference wiring, genes placed by orthology)
  Cobamide coenzyme binds Desmer_1919 [MMAA].

Genes
  Desmer_1919: LAO/AO transport system ATPase [K07588; EC 3.6.5.-]
  Desmer_0514: methionine synthase (B12-dependent) [K00548; EC 2.1.1.13]

Name of this pathway: Cobalamin transport and metabolism - Desulfosporosinus meridiei
KEGG pathway dmi04980
Class: Organismal Systems > Digestive system
